Clusters of the STRING functional association network
Organism: Allofournierella massiliensis

Mixed, incl. Suppression of apoptosis, and Dolichyl-phosphate-mannose-protein mannosyltransferase: EDD77_13229, EDD77_13231, EDD77_13232, EDD77_13233, EDD77_13235
Mixed, incl. Ion transport, and HTH ArsR-type DNA-binding domain: EDD77_12145, EDD77_10315, EDD77_10314, EDD77_10313, EDD77_10312, EDD77_10311, EDD77_10310, EDD77_13715, EDD77_11410, EDD77_1149, EDD77_1148, EDD77_1147, EDD77_1146, EDD77_1145, EDD77_1144, EDD77_1143, EDD77_1142, EDD77_10996, EDD77_1525, EDD77_1524, EDD77_10842, EDD77_11265, EDD77_11266, EDD77_11267, EDD77_112101, EDD77_1191, EDD77_1194, EDD77_1195, EDD77_1197, EDD77_1198, zupT, EDD77_11910, EDD77_12147, EDD77_11529, EDD77_11528, EDD77_11527, EDD77_11526, EDD77_11525, EDD77_11524, EDD77_11523, EDD77_11522, EDD77_11521, EDD77_10269, EDD77_10270, EDD77_10271, EDD77_12548, EDD77_1622, EDD77_1571, EDD77_1572, EDD77_1573
Mixed, incl. P-type ATPase, subfamily IB, and HTH ArsR-type DNA-binding domain: EDD77_12145, EDD77_10315, EDD77_10314, EDD77_10313, EDD77_10312, EDD77_10311, EDD77_10310, EDD77_10996, EDD77_1525, EDD77_1524, EDD77_10842, EDD77_11265, EDD77_11266, EDD77_11267, EDD77_112101, EDD77_1191, EDD77_1197, EDD77_1198, zupT, EDD77_11910, EDD77_12147, EDD77_11529, EDD77_11528, EDD77_11527, EDD77_11526, EDD77_11525, EDD77_10269, EDD77_10270, EDD77_10271, EDD77_12548, EDD77_1622, EDD77_1571, EDD77_1572, EDD77_1573
Mixed, incl. Heavy-metal-associated domain, and P-type ATPase, subfamily IB: EDD77_11265, EDD77_11266, EDD77_11267, EDD77_112101, EDD77_1191, EDD77_11529, EDD77_11528, EDD77_11527, EDD77_11526, EDD77_11525, EDD77_10269, EDD77_10270, EDD77_10271, EDD77_1622, EDD77_1571, EDD77_1572, EDD77_1573
Heavy-metal-associated domain, and HTH ArsR-type DNA-binding domain: EDD77_11529, EDD77_11528, EDD77_11527, EDD77_11526, EDD77_11525, EDD77_10269, EDD77_10270, EDD77_10271, EDD77_1622, EDD77_1571, EDD77_1572, EDD77_1573
Heavy-metal-associated, conserved site, and P-type ATPase, subfamily IB: EDD77_11527, EDD77_11526, EDD77_11525, EDD77_1622, EDD77_1572, EDD77_1573
Mixed, incl. Copper ion transport, and Methyltransferase domain 25: EDD77_11265, EDD77_11266, EDD77_11267, EDD77_112101, EDD77_1191
Mixed, incl. Penicillinase repressor, and BlaR1 peptidase M56: EDD77_12145, EDD77_10315, EDD77_10314, EDD77_10313, EDD77_10312, EDD77_10311, EDD77_10310, EDD77_10996, EDD77_1525, EDD77_1524, EDD77_10842, EDD77_12147, EDD77_12548
Penicillinase repressor, and BlaR1 peptidase M56: EDD77_12145, EDD77_10313, EDD77_10312, EDD77_1524, EDD77_10842
Domain of unknown function DUF1648, and Protein O-linked glycosylation: EDD77_10315, EDD77_10314, EDD77_10311, EDD77_10310, EDD77_10996
Ferrous iron transporter FeoA domain, and Nucleoside recognition: EDD77_13715, EDD77_11410, EDD77_1149, EDD77_1148, EDD77_1147, EDD77_1146, EDD77_1194, EDD77_1195, EDD77_11524, EDD77_11523, EDD77_11522, EDD77_11521
Iron transport, and Ferrous iron transporter FeoA domain: EDD77_13715, EDD77_1148, EDD77_1147, EDD77_1146, EDD77_11522
Serine protease, and Methyltransferase domain: clpP, clpX, lon, EDD77_10788, hslO
Mostly uncharacterized, incl. CorA, cytoplasmic domain, and CNNM, transmembrane domain: EDD77_1587, EDD77_1586, EDD77_1585, EDD77_1584, EDD77_1583, EDD77_1582, EDD77_1581, EDD77_10481, EDD77_12554, EDD77_13324, EDD77_13323, EDD77_13322, cutC-2, EDD77_13315
Mixed, incl. 6-phosphogluconolactonase activity, and Glycoside hydrolase, family 25 subgroup: EDD77_1587, EDD77_1586, EDD77_1585, EDD77_1584, EDD77_1583, EDD77_1582, EDD77_1581
Mixed, incl. Protein complex oligomerization, and WYL domain: EDD77_13324, EDD77_13323, EDD77_13322, cutC-2, EDD77_13315
Mixed, incl. Cobalamin metabolic process, and ABC transporter, BtuC-like: EDD77_1402, EDD77_1403, EDD77_1404, EDD77_1405, EDD77_1406, EDD77_14014, EDD77_114102, EDD77_114101, EDD77_114100, EDD77_11499, EDD77_10170, EDD77_10178, EDD77_10179, EDD77_10180, EDD77_10181, EDD77_10182, EDD77_10183, EDD77_1196, EDD77_11919, EDD77_11920, EDD77_11921, EDD77_11922, EDD77_11923, EDD77_11924, EDD77_11925, EDD77_11938, EDD77_11939, EDD77_11940, EDD77_11941, EDD77_11942, EDD77_11943, EDD77_11569, EDD77_11568, EDD77_11567, EDD77_11566, EDD77_11340, EDD77_11341, cobQ, EDD77_13914, cobD, EDD77_13912, EDD77_13911, cobS, EDD77_1399, cobT, cbiA, EDD77_12555, EDD77_1332, EDD77_11632, EDD77_11631, EDD77_11630
Mixed, incl. Cobalamin metabolic process, and ABC transporter, permease protein, BtuC-like: EDD77_14014, EDD77_114102, EDD77_114101, EDD77_114100, EDD77_11499, EDD77_11919, EDD77_11920, EDD77_11921, EDD77_11569, EDD77_11568, EDD77_11567, EDD77_11566, EDD77_11340, EDD77_11341, cobQ, EDD77_13914, cobD, EDD77_13912, EDD77_13911, cobS, EDD77_1399, cobT, cbiA, EDD77_12555, EDD77_11632, EDD77_11631, EDD77_11630
ABC transporter, permease protein, BtuC-like, and Periplasmic binding protein: EDD77_114102, EDD77_114101, EDD77_114100, EDD77_11499, EDD77_11919, EDD77_11920, EDD77_11921, EDD77_11569, EDD77_11568, EDD77_11567, EDD77_11566, EDD77_11632, EDD77_11631, EDD77_11630
Heme transport, and FecCD transport family: EDD77_11919, EDD77_11920, EDD77_11921, EDD77_11632, EDD77_11631, EDD77_11630
Cobalamin metabolic process: cobQ, EDD77_13914, cobD, EDD77_13912, EDD77_13911, cobS, EDD77_1399, cobT, cbiA, EDD77_12555
Cobalamin biosynthesis: cobQ, EDD77_13914, cobD, cobT, cbiA
tRNA synthetases class II (A), and Carbohydrate kinase, FGGY: glpK, EDD77_10395, alaS, EDD77_11445, EDD77_11946
Mostly uncharacterized, incl. CobW/HypB/UreG, nucleotide-binding domain, and Aldose 1-epimerase: EDD77_1402, EDD77_1403, EDD77_1404, EDD77_1405, EDD77_1406, EDD77_10170, EDD77_10178, EDD77_10179, EDD77_10180, EDD77_10181, EDD77_10182, EDD77_10183, EDD77_1196, EDD77_11938, EDD77_11939, EDD77_11940, EDD77_11941, EDD77_11942, EDD77_11943, EDD77_1332
Mixed, incl. CobW/HypB/UreG, nucleotide-binding domain, and ABC 3 transport family: EDD77_1402, EDD77_1403, EDD77_1404, EDD77_1405, EDD77_1406, EDD77_10170, EDD77_10180, EDD77_1196, EDD77_11938, EDD77_11939, EDD77_11940, EDD77_11941, EDD77_11942, EDD77_11943
Mixed, incl. ABC 3 transport family, and Ferric-uptake regulator: EDD77_11938, EDD77_11940, EDD77_11941, EDD77_11942, EDD77_11943
CobW/HypB/UreG, nucleotide-binding domain, and PGBD superfamily: EDD77_1404, EDD77_1405, EDD77_1406, EDD77_10170, EDD77_10180
Mixed, incl. Aldose 1-epimerase, and NUDIX hydrolase, conserved site: EDD77_10178, EDD77_10179, EDD77_10181, EDD77_10182, EDD77_10183, EDD77_1332
Mixed, incl. Transcription regulator HTH, LysR, and Chromate transport: EDD77_10723, EDD77_10724, EDD77_10726, EDD77_10733, EDD77_1369, EDD77_1368, EDD77_1367, EDD77_11838, EDD77_10829, EDD77_10830, EDD77_110114, EDD77_1109, EDD77_10477, EDD77_10478, EDD77_10479, GCA_001486665_02834, EDD77_1021, EDD77_1022, EDD77_1023, EDD77_1024, EDD77_1025, EDD77_1027, EDD77_1028, EDD77_10210, EDD77_10212, EDD77_10266, EDD77_10267, EDD77_10268, EDD77_102164
Transcription regulator HTH, LysR, and Chromate transport: EDD77_10723, EDD77_10724, EDD77_10726, EDD77_10733, EDD77_1369, EDD77_1368, EDD77_1367, EDD77_11838, EDD77_10829, EDD77_10830, EDD77_110114, EDD77_1109, EDD77_10477, EDD77_10478, EDD77_10479, EDD77_10266, EDD77_10267, EDD77_10268, EDD77_102164
Transcription regulator HTH, LysR: EDD77_10723, EDD77_10724, EDD77_10726, EDD77_10733, EDD77_11838, EDD77_10829, EDD77_10830, EDD77_110114, EDD77_1109, EDD77_10477, EDD77_102164
Transcription regulator HTH, LysR: EDD77_11838, EDD77_10829, EDD77_10830, EDD77_1109, EDD77_102164
Chromate transport: EDD77_1369, EDD77_1368, EDD77_1367, EDD77_10478, EDD77_10479
Mixed, incl. Cell death, and GntR, C-terminal: GCA_001486665_02834, EDD77_1021, EDD77_1022, EDD77_1023, EDD77_1024, EDD77_1025, EDD77_1027, EDD77_1028, EDD77_10210, EDD77_10212
Cell death, and GntR, C-terminal: GCA_001486665_02834, EDD77_1021, EDD77_1022, EDD77_1023, EDD77_1024
Mixed, incl. Alginate O-acetyltransferase AlgI, and RNA capping: EDD77_14018, EDD77_14019, GCA_001486665_00674, EDD77_12059, EDD77_109123, EDD77_109124, GCA_001486665_01203, EDD77_1231, EDD77_1232, EDD77_1233, EDD77_1236, EDD77_1237, EDD77_1238, EDD77_1239
Mixed, incl. VanZ-like, and Cytidylate kinase-like family: GCA_001486665_01203, EDD77_1231, EDD77_1232, EDD77_1233, EDD77_1237, EDD77_1238, EDD77_1239
Mixed, incl. Isoprene biosynthesis, and Phospholipid metabolism: pyrH, frr, EDD77_10740, EDD77_10741, dxr, EDD77_10743, ispG, dxs, EDD77_13614, ispE, trmFO, plsX, EDD77_11438, ispH, EDD77_10957, ispDF, plsY
Mostly uncharacterized, incl. Positive regulation of biosynthetic process, and Protein of unknown function DUF2812: EDD77_12132, EDD77_12133, EDD77_12135, EDD77_107106, EDD77_11437, EDD77_11436, EDD77_11435, EDD77_11434, EDD77_11433, EDD77_11432, EDD77_11431, EDD77_1479, EDD77_1478, EDD77_1477, EDD77_1476, EDD77_1475, EDD77_1474, EDD77_1473, EDD77_1472, EDD77_101109, EDD77_101110, EDD77_101111, EDD77_101112, EDD77_101113, EDD77_101114, EDD77_101124, EDD77_101125, EDD77_11050, EDD77_1257, EDD77_1258, EDD77_12448, EDD77_1761, EDD77_106115, EDD77_106114, EDD77_106112, sfsA, EDD77_106110, EDD77_106109, EDD77_11684, EDD77_11683, EDD77_11682, EDD77_11681, EDD77_11678
Mostly uncharacterized, incl. Transcription regulator PadR, N-terminal, and Protein of unknown function DUF2812: EDD77_12132, EDD77_12133, EDD77_12135, EDD77_1479, EDD77_1478, EDD77_1477, EDD77_1476, EDD77_1475, EDD77_1474, EDD77_1473, EDD77_1472, EDD77_101109, EDD77_101110, EDD77_101111, EDD77_101112, EDD77_101113, EDD77_101114, EDD77_1257, EDD77_1258, EDD77_12448, EDD77_1761, EDD77_11684, EDD77_11683, EDD77_11682, EDD77_11681, EDD77_11678
